# Pyrimidine metabolism - Corynebacterium guangdongense
KEGG pathway cgf00240
Organism: Corynebacterium guangdongense (Prokaryotes > Bacteria > Actinomycetota > Corynebacterium)
Projected from a reference pathway through KEGG orthologs, so not all of it need apply to this organism.
Class: Metabolism > Nucleotide metabolism

## Pyrimidine deoxyribonucleotide biosynthesis, UDP => dTTP (module M00938, complete in this genome)
Step 1: UDP => dUDP. dUDP + Thioredoxin disulfide + H2O <=> Thioredoxin + UDP (R02018, EC 1.17.4.1). Catalysed by ribonucleoside-diphosphate reductase alpha chain: nrdE2 (CGUA_10975); ribonucleoside-diphosphate reductase beta chain: nrdF2 (CGUA_09575).
Step 2: dUDP <=> dUTP. ATP + dUDP <=> ADP + dUTP (R02331, EC 2.7.4.6). Catalysed by nucleoside-diphosphate kinase: ndk (CGUA_10230).
Step 3: dUTP => dUMP. dUTP + H2O <=> dUMP + Diphosphate (R02100, EC 3.6.1.23). Catalysed by dUTP diphosphatase: dut (CGUA_07450).
Step 4: dUMP => dTMP. dUMP + 5,10-Methylenetetrahydrofolate <=> Dihydrofolate + dTMP (R02101, EC 2.1.1.45). Catalysed by thymidylate synthase: thyA (CGUA_03930). Alternatively: 5,10-Methylenetetrahydrofolate + dUMP + NADPH + H+ <=> Tetrahydrofolate + dTMP + NADP+ (R06613, EC 2.1.1.148). Catalysed by thymidylate synthase (FAD): thyX (CGUA_07740).
Step 5: dTMP => dTDP. ATP + dTMP <=> ADP + dTDP (R02094, EC 2.7.4.9). Catalysed by dTMP kinase: tmk (CGUA_03385).
Step 6: dTDP <=> dTTP. ATP + dTDP <=> ADP + dTTP (R02093, EC 2.7.4.6). Catalysed by nucleoside-diphosphate kinase: ndk.

## Deoxyribonucleotide biosynthesis, ADP/GDP/CDP/UDP => dATP/dGTP/dCTP/dUTP (module M00053, complete in this genome)
Step 1: ADP => dADP. dADP + Thioredoxin disulfide + H2O <=> Thioredoxin + ADP (R02017, EC 1.17.4.1). Catalysed by ribonucleoside-diphosphate reductase alpha chain: nrdE2; ribonucleoside-diphosphate reductase beta chain: nrdF2.
Step 2: dADP => dATP. ATP + dADP <=> ADP + dATP (R01137, EC 2.7.4.6). Catalysed by nucleoside-diphosphate kinase: ndk.
Step 3: New starting compound: GDP => dGDP. dGDP + Thioredoxin disulfide + H2O <=> GDP + Thioredoxin (R02019, EC 1.17.4.1). Catalysed by ribonucleoside-diphosphate reductase alpha chain: nrdE2; ribonucleoside-diphosphate reductase beta chain: nrdF2.
Step 4: dGDP => dGTP. ATP + dGDP <=> ADP + dGTP (R01857, EC 2.7.4.6). Catalysed by nucleoside-diphosphate kinase: ndk.
Step 5: New starting compound: CDP => dCDP. dCDP + Thioredoxin disulfide + H2O <=> Thioredoxin + CDP (R02024, EC 1.17.4.1). Catalysed by ribonucleoside-diphosphate reductase alpha chain: nrdE2; ribonucleoside-diphosphate reductase beta chain: nrdF2.
Step 6: dCDP <=> dCTP. ATP + dCDP <=> ADP + dCTP (R02326, EC 2.7.4.6). Catalysed by nucleoside-diphosphate kinase: ndk.
Step 7: New starting compound: UDP => dUDP. Reaction R02018 (nrdE2, nrdF2), as in step 1 of module M00938.
Step 8: dUDP <=> dUTP. Reaction R02331 (ndk), as in step 2 of module M00938.

## De novo pyrimidine biosynthesis, glutamine (+ PRPP) => UMP (module M00051, partly present)
Step 1: L-Glutamine => Carbamoyl phosphate. 2 ATP + L-Glutamine + HCO3- + H2O <=> 2 ADP + Orthophosphate + L-Glutamate + Carbamoyl phosphate (R00575, EC 6.3.5.5). Catalysed by carbamoyl-phosphate synthase large subunit: carB (CGUA_07070), CGUA_09195, CGUA_09210; carbamoyl-phosphate synthase small subunit: carA (CGUA_07075).
Step 2: Carbamoyl phosphate => N-Carbamoyl-L-aspartate. Carbamoyl phosphate + L-Aspartate <=> Orthophosphate + N-Carbamoyl-L-aspartate (R01397, EC 2.1.3.2). Catalysed by aspartate carbamoyltransferase catalytic subunit: pyrB (CGUA_07085).
Step 3: N-Carbamoyl-L-aspartate <=> (S)-Dihydroorotate. (S)-Dihydroorotate + H2O <=> N-Carbamoyl-L-aspartate (R01993, EC 3.5.2.3). Catalysed by dihydroorotase: pyrC (CGUA_07080).
Step 4: (S)-Dihydroorotate <=> Orotate. (S)-Dihydroorotate + Quinone <=> Orotate + Hydroquinone (R01868, EC 1.3.5.2). Catalysed by dihydroorotate dehydrogenase: pyrD (CGUA_06750).
Step 5: Orotate + 5-Phospho-alpha-D-ribose 1-diphosphate <=> Orotidine 5'-phosphate. Orotidine 5'-phosphate + Diphosphate <=> Orotate + 5-Phospho-alpha-D-ribose 1-diphosphate (R01870, EC 2.4.2.10). Catalysed by orotate phosphoribosyltransferase: pyrE (CGUA_11930).
Step 6: Orotidine 5'-phosphate => UMP. Orotidine 5'-phosphate <=> UMP + CO2 (R00965, EC 4.1.1.23). Catalysed by orotidine-5'-phosphate decarboxylase: CGUA_07065.

## Pyrimidine ribonucleotide biosynthesis, UMP => UDP/UTP,CDP/CTP (module M00052, partly present)
Step 1: UMP <=> UDP. ATP + UMP <=> ADP + UDP (R00158, EC 2.7.4.22). Catalysed by uridylate kinase: pyrH (CGUA_07995).
Step 2: UDP <=> UTP. ATP + UDP <=> ADP + UTP (R00156, EC 2.7.4.6). Catalysed by nucleoside-diphosphate kinase: ndk.
Step 3: UTP => CTP. Reaction R00571 or R00573. No gene is listed for this step.
Step 4: CTP <=> CDP. ATP + CDP <=> ADP + CTP (R00570, EC 2.7.4.6). Catalysed by nucleoside-diphosphate kinase: ndk.

## Further reactions
3-Ureidopropionate => beta-Alanine. 3-Ureidopropionate + H2O <=> beta-Alanine + CO2 + Ammonia (R00905, EC 3.5.1.6). Catalysed by beta-ureidopropionase / N-carbamoyl-L-amino-acid hydrolase: CGUA_01555.
(R)-3-Ureidoisobutyrate => (R)-3-Amino-2-methylpropanoate. (R)-3-Ureidoisobutyrate + H2O <=> (R)-3-Amino-2-methylpropanoate + CO2 + Ammonia (R04666, EC 3.5.1.6). Catalysed by beta-ureidopropionase / N-carbamoyl-L-amino-acid hydrolase: CGUA_01555.
Uracil => UMP. UMP + Diphosphate <=> Uracil + 5-Phospho-alpha-D-ribose 1-diphosphate (R00966, EC 2.4.2.9). Catalysed by uracil phosphoribosyltransferase: upp (CGUA_03110); pyrimidine operon attenuation protein / uracil phosphoribosyltransferase: pyrR (CGUA_07090).
UMP => Uridine. UMP + H2O <=> Uridine + Orthophosphate (R00963, EC 3.1.3.5). Catalysed by 5'-nucleotidase: yhcR (CGUA_07250); 5'-nucleotidase: nagD (CGUA_09290).
Uridine => Uracil. Uridine + H2O <=> Uracil + D-Ribose (R01080, EC 3.2.2.3). Catalysed by inosine/uridine nucleosidase: rihB (CGUA_01510).
dUMP => dUDP. ATP + dUMP <=> ADP + dUDP (R02098, EC 2.7.4.9). Catalysed by dTMP kinase: tmk.
dUMP => Deoxyuridine. dUMP + H2O <=> Deoxyuridine + Orthophosphate (R02102, EC 3.1.3.5). Catalysed by 5'-nucleotidase: yhcR; 5'-nucleotidase: nagD.
dTMP => Thymidine. dTMP + H2O <=> Thymidine + Orthophosphate (R01569, EC 3.1.3.5). Catalysed by 5'-nucleotidase: yhcR; 5'-nucleotidase: nagD.
dTTP => dTMP. dTTP + H2O <=> dTMP + Diphosphate (R11323, EC 3.6.1.-). Catalysed by nucleoside triphosphate pyrophosphatase: maf (CGUA_03235).
UTP => UMP. UTP + H2O <=> UMP + Diphosphate (R00662, EC 3.6.1.-). Catalysed by nucleoside triphosphate pyrophosphatase: maf.
UTP => dUTP. UTP + Formate <=> dUTP + CO2 + H2O (R11635, EC 1.1.98.6). Catalysed by ribonucleoside-triphosphate reductase (formate): nrdD (CGUA_10740).
CTP => CMP. CTP + H2O <=> CMP + Diphosphate (R00515, EC 3.6.1.-). Catalysed by nucleoside triphosphate pyrophosphatase: maf.
CMP => Cytidine. CMP + H2O <=> Cytidine + Orthophosphate (R00511, EC 3.1.3.5). Catalysed by 5'-nucleotidase: yhcR; 5'-nucleotidase: nagD.
CMP <=> CDP. ATP + CMP <=> ADP + CDP (R00512, EC 2.7.4.25). Catalysed by CMP/dCMP kinase: cmk (CGUA_06395).
dCMP => Deoxycytidine. dCMP + H2O <=> Deoxycytidine + Orthophosphate (R01664, EC 3.1.3.5). Catalysed by 5'-nucleotidase: yhcR; 5'-nucleotidase: nagD.
dCMP <=> dCDP. ATP + dCMP <=> ADP + dCDP (R01665, EC 2.7.4.25). Catalysed by CMP/dCMP kinase: cmk.
2'-Deoxy-5-hydroxymethylcytidine-5'-diphosphate => 2'-Deoxy-5-hydroxymethylcytidine-5'-triphosphate. 2'-Deoxy-5-hydroxymethylcytidine-5'-diphosphate + ATP <=> 2'-Deoxy-5-hydroxymethylcytidine-5'-triphosphate + ADP (R00139, EC 2.7.4.6). Catalysed by nucleoside-diphosphate kinase: ndk.
Deoxycytidine => Deoxyuridine. Deoxycytidine + H2O <=> Deoxyuridine + Ammonia (R02485, EC 3.5.4.5). Catalysed by cytidine deaminase: cdd (CGUA_08185).
dCTP => dUTP. dCTP + H2O <=> dUTP + Ammonia (R02325, EC 3.5.4.13). Catalysed by dCTP deaminase: dcd (CGUA_12215).
Cytidine => Uridine. Cytidine + H2O <=> Uridine + Ammonia (R01878, EC 3.5.4.5). Catalysed by cytidine deaminase: cdd.
CTP => dCTP. CTP + Formate <=> dCTP + CO2 + H2O (R11636, EC 1.1.98.6). Catalysed by ribonucleoside-triphosphate reductase (formate): nrdD.

## Modules complete in this genome
Deoxyribonucleotide biosynthesis, ADP/GDP/CDP/UDP => dATP/dGTP/dCTP/dUTP (M00053)
Pyrimidine deoxyribonucleotide biosynthesis, UDP => dTTP (M00938)
